Organism: Azospirillum ramasamyi. Proteins placed by automatic annotation (unreviewed entries).

Sub-pathway: iminoaspartate from L-aspartate (oxidase route)
Step 1 of 1: L-aspartate oxidase (EC 1.4.3.16). Genes: DM194_22765 (A0A2U9SHB0)
  L-aspartate + O2 = iminosuccinate + H2O2 [RHEA:25876]

Sub-pathway: quinolinate from L-kynurenine
Step 2 of 3: kynureninase (EC 3.7.1.3). Genes: kynU (DM194_20780, A0A2U9SB40)
  L-kynurenine + H2O = anthranilate + L-alanine + H(+) [RHEA:16813]
  3-hydroxy-L-kynurenine + H2O = 3-hydroxyanthranilate + L-alanine + H(+) [RHEA:25143]

Sub-pathway: quinolinate from iminoaspartate
Step 1 of 1: quinolinate synthase (EC 2.5.1.72). Genes: nadA (DM194_22760, A0A2U9SEA3)
  iminosuccinate + dihydroxyacetone phosphate = quinolinate + phosphate + 2 H2O + H(+) [RHEA:25888]

Sub-pathway: nicotinate D-ribonucleotide from quinolinate
Step 1 of 1: nicotinate-nucleotide diphosphorylase (carboxylating) (EC 2.4.2.19). Genes: DM194_22770 (A0A2U9SIC6)
  nicotinate beta-D-ribonucleotide + CO2 + diphosphate = quinolinate + 5-phospho-alpha-D-ribose 1-diphosphate + 2 H(+) [RHEA:12733]

Sub-pathway: deamido-NAD(+) from nicotinate D-ribonucleotide
Step 1 of 1: nicotinate-nucleotide adenylyltransferase (EC 2.7.7.18). Genes: nadD (DM194_08950, A0A2U9S6X0)
  nicotinate beta-D-ribonucleotide + ATP + H(+) = deamido-NAD(+) + diphosphate [RHEA:22860]

Sub-pathway: NAD(+) from deamido-NAD(+) (L-Gln route)
Step 1 of 1: NAD(+) synthase (glutamine-hydrolyzing) (EC 6.3.5.1). Genes: nadE (DM194_08705, A0A2U9S740), nadE (DM194_18010, A0A2U9SBI7)
  deamido-NAD(+) + L-glutamine + ATP + H2O = L-glutamate + AMP + diphosphate + NAD(+) + H(+) [RHEA:24384]

Sub-pathway: NAD(+) from deamido-NAD(+) (ammonia route)
Step 1 of 1: NAD(+) synthase (EC 6.3.1.5). Genes: nadE (DM194_13815, A0A2U9S792)
  deamido-NAD(+) + NH4(+) + ATP = AMP + diphosphate + NAD(+) + H(+) [RHEA:21188]

Pathway: NAD(+) biosynthesis (cofactor biosynthesis) in Azospirillum ramasamyi.
